Lipopolysaccharide biosynthesis in Methylogaea oryzae

Class: Bacterial outer membrane biogenesis. Proteins placed by automatic annotation (unreviewed entries).

Member: 3-deoxy-8-phosphooctulonate synthase (EC 2.5.1.55). Genes: kdsA (MoryE10_14310, A0A8D4VR18)
  D-arabinose 5-phosphate + phosphoenolpyruvate + H2O = 3-deoxy-alpha-D-manno-2-octulosonate-8-phosphate + phosphate [RHEA:14053]
